Organism: Nocardia coubleae. Proteins placed by automatic annotation (unreviewed entries).

Member: glycerol-3-phosphate dehydrogenase [NAD(P)(+)] (EC 1.1.1.94); glycerol-3-phosphate dehydrogenase (NAD(+)) (EC 1.1.1.8). Genes: gpsA (HGA10_29495, A0A846WDN2)
  sn-glycerol 3-phosphate + NAD(+) = dihydroxyacetone phosphate + NADH + H(+) [RHEA:11092]
  sn-glycerol 3-phosphate + NADP(+) = dihydroxyacetone phosphate + NADPH + H(+) [RHEA:11096]

Pathway: glycerophospholipid metabolism (membrane lipid metabolism) in Nocardia coubleae.
